Organism: Rattus norvegicus (translated from human by orthology)

Regulation collected from pathway and interaction resources:
1. A0A0G2JSI8 regulates transcription of [this gene product] [HTRIdb; PMID 20610535]
2. Creb1 (Cyclic AMP-responsive element-binding protein 1) induces transcription of [this gene product] [TFactS; PMID 14973073]

Target: Atp6v0b
Identifier: A0A8J8XD13